Organism: Zea mays M37W
Source: MaizeGDB_E2P2_M37W E2P2 pathway table (computationally predicted pathway/genome database)

Reaction steps:
1. lauroyl-CoA + H2O => H+ + laurate + coenzyme A (EC 3.1.2.2)
   enzyme: palmitoyl-CoA hydrolase, encoded by Zm00032ab106170, Zm00032ab149430, Zm00032ab448840
2. laurate + NADPH + dioxygen + H+ => 7-hydroxylaurate + NADP+ + H2O (EC 1.14.13.206)
   no enzyme is linked to this step in the database
3. coenzyme A + 7-hydroxylaurate + ATP => 7-hydroxylauroyl-CoA + diphosphate + AMP (EC 6.2.1.3)
   enzyme: long-chain-fatty-acid--CoA ligase, encoded by Zm00032ab085960, Zm00032ab097160, Zm00032ab122070, Zm00032ab156530, Zm00032ab161100, Zm00032ab161270, Zm00032ab162600, Zm00032ab202280, Zm00032ab203220, Zm00032ab207740, Zm00032ab208830, Zm00032ab337220, Zm00032ab381330, Zm00032ab392550, Zm00032ab422160, Zm00032ab426090, Zm00032ab435860, Zm00032ab453840
4. 7-hydroxylauroyl-CoA + 3 malonyl-CoA + 2 H+ => 2-(8-hydroxy-2-oxotridecyl)-6-oxopyran-4-olate + 3 CO2 + 4 coenzyme A
   no enzyme is linked to this step in the database
5. 2-(8-hydroxy-2-oxotridecyl)-6-oxopyran-4-olate + NADPH + H+ => 2-(2,8-dihydroxytridecyl)-6-oxopyran-4-olate + NADP+ (EC 1.1.1)
   no enzyme is linked to this step in the database
6. 7-hydroxylauroyl-CoA + 2 NADPH + 2 H+ => dodecane-1,7-diol + coenzyme A + 2 NADP+ (EC 1.2.1.84)
   no enzyme is linked to this step in the database
   follows step 3
7. stearoyl-CoA + H2O => H+ + stearate + coenzyme A (EC 3.1.2.2)
   no enzyme is linked to this step in the database
8. stearate + dioxygen + a reduced [NADPH-hemoprotein reductase] => 18-hydroxystearate + an oxidized [NADPH-hemoprotein reductase] + H2O (EC 1.14.14.80)
   no enzyme is linked to this step in the database
9. 18-hydroxystearate + coenzyme A + ATP => 18-hydroxystearoyl-CoA + diphosphate + AMP (EC 6.2.1.3)
   no enzyme is linked to this step in the database
10. 18-hydroxystearoyl-CoA + 2 NADPH + 2 H+ => 1,18-octadecane-diol + coenzyme A + 2 NADP+ (EC 1.2.1.84)
   no enzyme is linked to this step in the database
11. oleoyl-CoA + H2O => H+ + oleate + coenzyme A (EC 3.1.2.2)
   enzyme: palmitoyl-CoA hydrolase, encoded by Zm00032ab106170, Zm00032ab149430, Zm00032ab448840
12. oleate + dioxygen + a reduced [NADPH-hemoprotein reductase] => 18-hydroxyoleate + an oxidized [NADPH-hemoprotein reductase] + H2O (EC 1.14.14.80)
   no enzyme is linked to this step in the database
13. 18-hydroxyoleate + coenzyme A + ATP => 18-hydroxyoleoyl-CoA + diphosphate + AMP (EC 6.2.1.3)
   no enzyme is linked to this step in the database
14. 18-hydroxyoleoyl-CoA + 2 NADPH + 2 H+ => (9Z)-octadec-9-ene-1,18-diol + coenzyme A + 2 NADP+ (EC 1.2.1.84)
   no enzyme is linked to this step in the database
15. palmitoyl-CoA + H2O => H+ + palmitate + coenzyme A (EC 3.1.2.2)
   no enzyme is linked to this step in the database
16. palmitate + dioxygen + a reduced [NADPH-hemoprotein reductase] => 16-hydroxypalmitate + an oxidized [NADPH-hemoprotein reductase] + H2O (EC 1.14.14.80)
   no enzyme is linked to this step in the database
17. 16-hydroxypalmitate + coenzyme A + ATP => 16-hydroxypalmitoyl-CoA + diphosphate + AMP (EC 6.2.1.3)
   enzyme: long-chain-fatty-acid--CoA ligase, encoded by Zm00032ab085960, Zm00032ab097160, Zm00032ab122070, Zm00032ab156530, Zm00032ab161100, Zm00032ab161270, Zm00032ab162600, Zm00032ab202280, Zm00032ab203220, Zm00032ab207740, Zm00032ab208830, Zm00032ab337220, Zm00032ab381330, Zm00032ab392550, Zm00032ab422160, Zm00032ab426090, Zm00032ab435860, Zm00032ab453840
18. 16-hydroxypalmitoyl-CoA + 2 NADPH + 2 H+ => 1,16-hexadecane-diol + coenzyme A + 2 NADP+ (EC 1.2.1.84)
   enzyme: alcohol-forming fatty acyl-CoA reductase (NADPH), encoded by Zm00032ab040810, Zm00032ab040820, Zm00032ab181290, Zm00032ab208180, Zm00032ab321650, Zm00032ab419540

Genes (27): Zm00032ab106170, Zm00032ab149430, Zm00032ab448840, Zm00032ab085960, Zm00032ab097160, Zm00032ab122070, Zm00032ab156530, Zm00032ab161100, Zm00032ab161270, Zm00032ab162600, Zm00032ab202280, Zm00032ab203220, Zm00032ab207740, Zm00032ab208830, Zm00032ab337220, Zm00032ab381330, Zm00032ab392550, Zm00032ab422160, Zm00032ab426090, Zm00032ab435860, Zm00032ab453840, Zm00032ab040810, Zm00032ab040820, Zm00032ab181290, Zm00032ab208180, Zm00032ab321650, Zm00032ab419540

The pathway described above is: sporopollenin precursors biosynthesis

Identifier: PWY-6733
Synonyms: sporopollenin monomer biosynthesis
Pathway class: Metabolic Clusters; Plant Cell Structures
Evidence in the reference record: experimental
References: PMID 21193572

Summary (from the reference record of this pathway):
Sporopollenin is a complex polymer that constitutes the outer (exine) layer of spores and pollen wall. The sporopollenin polymer confers on the exine physical strength, chemical inertness and elasticity. The chemical composition of sporopollenin remains poorly characterized due to its extreme resistance to chemical and biological degradations. However limited data indicates the presence of aliphatic polyhydroxy compounds and phenolic hydroxyl groups [PMID 14713155]. Several genes and their encoded enzymes involved in sporopollenin biosynthesis have been identified in the recent years [PMID 21193572, 19700560, 21193570, 17496121, 19218397]. The genetic and biochemical data further suggest that sporopollenin components include hydroxylated fatty acids and their derived tetraketide α-pyrones. The sporopollenin components are presumably coupled with ester and ether linkages. Nonetheless, the exact chemical nature of the sporopollenin polymer and its components still remains to be elucidated. For example, although in vitro enzyme characterization supports the presence of tetraketide α-pyrones but their occurrence in Arabidopsis has not been reported. CYP704B1, CYP703A2, ACOS5, PKSA, PKSB, TKPR1 and TKPR2 are tightly co-expressed.
